# Chromatin organisation > organelle machinery > SWI-B chromatin-remodeling complexes

Organism: Zostera marina
Source: MapMan bin assignment (PLAZA 5.0)

Chromatin organisation > organelle machinery > SWI-B chromatin-remodeling complexes > component SWIB (3):
- Zosma03g02360
- Zosma06g02090
- Zosma06g10320

Identifier: 12.6.1
Parent bin: Chromatin organisation > organelle machinery
Child terms with annotated genes: Chromatin organisation > organelle machinery > SWI-B chromatin-remodeling complexes > component SWIB (3)
